RNA polymerase - Corynebacterium ramonii FRC0011
KEGG pathway cus03020
Organism: Corynebacterium ramonii FRC0011 (Prokaryotes > Bacteria > Actinomycetota > Corynebacterium)
Genes are placed on KEGG's reference pathway by orthology. The organism may not use every step.
Class: Genetic Information Processing > Transcription

Genes
* rpoB (CulFRC11_0367): DNA-directed RNA polymerase subunit beta [K03043; EC 2.7.7.6]
* rpoC (CulFRC11_0368): DNA-directed RNA polymerase subunit beta [K03046; EC 2.7.7.6]
* rpoA (CulFRC11_0442): DNA-directed RNA polymerase subunit alpha [K03040; EC 2.7.7.6]
* rpoZ (CulFRC11_1207): DNA-directed RNA polymerase subunit omega [K03060; EC 2.7.7.6]
